MapMan bin: Protein homeostasis > autophagy > phagophore expansion > ATG12-ATG5-ATG16 conjugation system > ATG12-conjugation E2 protein (ATG10)
Species: Chenopodium quinoa
Database: MapMan bin assignment (PLAZA 5.0)
Identifier: 19.3.3.3.4
Parent bin: Protein homeostasis > autophagy > phagophore expansion > ATG12-ATG5-ATG16 conjugation system

Genes assigned to this bin (2):
- LOC110727525 (ubiquitin-like-conjugating enzyme ATG10)
- LOC110700264 (ubiquitin-like-conjugating enzyme ATG10)
